Pyrroloquinoline quinone biosynthesis in Methyloradius palustris

Class: Cofactor biosynthesis. Proteins placed by automatic annotation (unreviewed entries).

Member: pyrroloquinoline-quinone synthase (EC 1.3.3.11). Genes: pqqC (ZMTM_11610, A0A8D5FZC1)
  6-(2-amino-2-carboxyethyl)-7,8-dioxo-1,2,3,4,7,8-hexahydroquinoline-2,4-dicarboxylate + 3 O2 = pyrroloquinoline quinone + 2 H2O2 + 2 H2O + H(+) [RHEA:10692]
Member: PqqA peptide cyclase (EC 1.21.98.4). Genes: pqqE (ZMTM_11630, A0A8D5FZ58)
  [PQQ precursor protein] + S-adenosyl-L-methionine = E-Y cross-linked-[PQQ precursor protein] + 5'-deoxyadenosine + L-methionine + H(+) [RHEA:56836]
Other members. Genes: pqqB (ZMTM_11600, A0A8D5GAX2), pqqD (ZMTM_11620, A0A8D5GCF2)
